Biotin biosynthesis in Myxococcus xanthus DK 1622

Class: Cofactor biosynthesis. Proteins placed by automatic annotation (unreviewed entries).

Sub-pathway: 7,8-diaminononanoate from 8-amino-7-oxononanoate (SAM route)
Step 1 of 1: adenosylmethionine--8-amino-7-oxononanoate transaminase (EC 2.6.1.62). Genes: bioA (MXAN_0318, Q1DFH5)
  (8S)-8-amino-7-oxononanoate + S-adenosyl-L-methionine = S-adenosyl-4-methylsulfanyl-2-oxobutanoate + (7R,8S)-7,8-diammoniononanoate [RHEA:16861]

Sub-pathway: biotin from 7,8-diaminononanoate
Step 1 of 2: dethiobiotin synthase (EC 6.3.3.3). Genes: bioD (MXAN_1259, Q1DCV7)
  (7R,8S)-7,8-diammoniononanoate + CO2 + ATP = (4R,5S)-dethiobiotin + ADP + phosphate + 3 H(+) [RHEA:15805]
